# Glycosaminoglycan biosynthesis - heparan sulfate / heparin - Rhinolophus hipposideros (lesser horseshoe bat)
KEGG pathway rhii00534
Organism: Rhinolophus hipposideros (lesser horseshoe bat) (Eukaryotes > Animals > Mammals > Chiroptera)
Derived from the reference map by orthology, which does not show that the pathway is active here.
Only part of this genome's gene assignments is listed here.
Class: Metabolism > Glycan biosynthesis and metabolism

## Reactions
- (Xyl)1 (Ser)1 => (Gal)1 (Xyl)1 (Ser)1. UDP-D-galactose + G00154 <=> UDP + G00155 (R05926, EC 2.4.1.133). Catalysed by xylosylprotein 4-beta-galactosyltransferase: B4GALT7 (308491457).
- (Gal)2 (GlcA)1 (GlcNAc)1 (Xyl)1 (Ser)1 => (Gal)2 (GlcA)2 (GlcNAc)1 (Xyl)1 (Ser)1. UDP-D-glucuronate + G00162 <=> UDP + G00163 (R05935, EC 2.4.1.225). Catalysed by glucuronyl/N-acetylglucosaminyl transferase EXT2: EXT2 (308503307).
- G00164 + UDP-D-glucuronate <=> G00165 + UDP (R10138, EC 2.4.1.225). Catalysed by glucuronyl/N-acetylglucosaminyl transferase EXT2: EXT2.
- G00165 + UDP-N-acetyl-D-glucosamine <=> G13062 + UDP (R10139, EC 2.4.1.224). Catalysed by glucuronyl/N-acetylglucosaminyl transferase EXT2: EXT2.

## Other genes on the map
- GLCE (308498357): heparosan-N-sulfate-glucuronate 5-epimerase [K01793; EC 5.1.3.17]
- HS3ST3B1 (308488395): [heparan sulfate]-glucosamine 3-sulfotransferase 3 [K07809; EC 2.8.2.30]
- HS3ST3A1 (308488441): [heparan sulfate]-glucosamine 3-sulfotransferase 3 [K07809; EC 2.8.2.30]

## Modules complete in this genome
- Glycosaminoglycan biosynthesis, heparan sulfate backbone (M00059)
